Organism: Erwinia tracheiphila. Proteins placed by automatic annotation (unreviewed entries).

Member: glycerol-3-phosphate dehydrogenase [NAD(P)(+)] (EC 1.1.1.94); glycerol-3-phosphate dehydrogenase (NAD(+)) (EC 1.1.1.8). Genes: gpsA (SY86_18155, A0A0M2KHX1)
  sn-glycerol 3-phosphate + NAD(+) = dihydroxyacetone phosphate + NADH + H(+) [RHEA:11092]
  sn-glycerol 3-phosphate + NADP(+) = dihydroxyacetone phosphate + NADPH + H(+) [RHEA:11096]

Pathway: glycerophospholipid metabolism (membrane lipid metabolism) in Erwinia tracheiphila.
